Organism: Petunia inflata
Source: PlantRegMap (part 1 of 6)
Method: promoter scan with the factor's binding motif, no further support

Genes with the motif in their promoter (6779):
Peinf101Ctg11533281g00001, Peinf101Ctg12461347g00001, Peinf101Ctg12462535g00001, Peinf101Ctg12523629g00001, Peinf101Ctg12663057g00001, Peinf101Ctg12738697t00001, Peinf101Ctg12923197g00001, Peinf101Ctg12927013g00001, Peinf101Ctg12946273g00001, Peinf101Ctg12958047g00001, Peinf101Ctg13029899t00001, Peinf101Ctg13044503g00001, Peinf101Ctg13078569g00002, Peinf101Ctg13084213g00002, Peinf101Ctg13129150g00001, Peinf101Ctg13196654g00003, Peinf101Ctg13242018g00003, Peinf101Ctg13250706g00001, Peinf101Ctg13266036g00001, Peinf101Ctg13278192g00002, Peinf101Ctg13282278g00003, Peinf101Ctg13284674g00001, Peinf101Ctg13290056g00001, Peinf101Ctg13308300g00001, Peinf101Ctg13319112g00002,
Peinf101Ctg13327042g00001, Peinf101Ctg13328792g00004, Peinf101Ctg13338866g00001, Peinf101Ctg13363680g00002, Peinf101Ctg13365108g00001, Peinf101Ctg13366750g00001, Peinf101Ctg13385648g00001, Peinf101Ctg13412226g00001, Peinf101Ctg13416702g00001, Peinf101Ctg13416796g00003, Peinf101Ctg13419992g00002, Peinf101Ctg13433846g00002, Peinf101Ctg13445396g00003, Peinf101Ctg13446430g00002, Peinf101Ctg13446508g00001, Peinf101Ctg13452400g00001, Peinf101Ctg13455094g00001, Peinf101Ctg13459600g00004, Peinf101Ctg13466480g00004, Peinf101Ctg13467350g00001, Peinf101Ctg13469878g00001, Peinf101Ctg13472992g00001, Peinf101Ctg13478518g00001, Peinf101Ctg13479706g00003, Peinf101Ctg13483096g00001,
Peinf101Ctg13493480g00002, Peinf101Ctg13495778g00001, Peinf101Ctg13499780g00003, Peinf101Ctg13502388g00001, Peinf101Ctg13508698g00001, Peinf101Ctg13512538g00002, Peinf101Ctg13515514g00003, Peinf101Ctg13523246g00001, Peinf101Ctg13524734g00004, Peinf101Ctg13529260g00001, Peinf101Ctg13535366g00003, Peinf101Ctg13543700g00001, Peinf101Ctg13549800g00003, Peinf101Ctg13560274g00001, Peinf101Ctg13571258g00001, Peinf101Ctg13571718g00001, Peinf101Ctg13589940g00003, Peinf101Ctg13594700g00001, Peinf101Ctg13600722g00001, Peinf101Ctg13604322g00004, Peinf101Ctg13609722g00001, Peinf101Ctg13613360g00001, Peinf101Ctg13615974g00001, Peinf101Ctg13618058g00001, Peinf101Ctg13618463g00004,
Peinf101Ctg13623361g00002, Peinf101Ctg13633321g00004, Peinf101Ctg13635349g00001, Peinf101Ctg13638543g00003, Peinf101Ctg13657113g00003, Peinf101Ctg13660377g00003, Peinf101Ctg13665935g00004, Peinf101Ctg13668109g00001, Peinf101Ctg13671853g00002, Peinf101Ctg13674563g00001, Peinf101Ctg13681659g00003, Peinf101Ctg13690639t00001, Peinf101Ctg13694859g00003, Peinf101Ctg13719021g00002, Peinf101Ctg13722180g00003, Peinf101Ctg13727862g00001, Peinf101Ctg13766324g00005, Peinf101Ctg13770776g00003, Peinf101Ctg13771348g00002, Peinf101Ctg13773686g00003, Peinf101Ctg13782524g00003, Peinf101Ctg13786836g00003, Peinf101Ctg13795167g00002, Peinf101Ctg13798249g00004, Peinf101Ctg13800451g00004,
Peinf101Ctg13815547g00008, Peinf101Ctg13819509g00004, Peinf101Ctg13821203g00001, Peinf101Ctg13824208g00009, Peinf101Scf00001g00020, Peinf101Scf00001g03003, Peinf101Scf00001g03004, Peinf101Scf00001g04014, Peinf101Scf00001g05015, Peinf101Scf00001g06006, Peinf101Scf00001g06026, Peinf101Scf00001g06027, Peinf101Scf00001g07014, Peinf101Scf00001g11032, Peinf101Scf00001g14003, Peinf101Scf00001g16018, Peinf101Scf00001g19022, Peinf101Scf00001g19023, Peinf101Scf00001g20017, Peinf101Scf00001g21026, Peinf101Scf00001g22015, Peinf101Scf00001g22028, Peinf101Scf00001g24017, Peinf101Scf00001g26024, Peinf101Scf00001g28020,
Peinf101Scf00001g28027, Peinf101Scf00001t26003, Peinf101Scf00001t28001, Peinf101Scf00003g00010, Peinf101Scf00004g01001, Peinf101Scf00007g05005, Peinf101Scf00007g07007, Peinf101Scf00007g07008, Peinf101Scf00007g07009, Peinf101Scf00007g07016, Peinf101Scf00007g07017, Peinf101Scf00007g08003, Peinf101Scf00009g02007, Peinf101Scf00009g16005, Peinf101Scf00009g21005, Peinf101Scf00009g26005, Peinf101Scf00009t18002, Peinf101Scf00010g01006, Peinf101Scf00010g04013, Peinf101Scf00011g01021, Peinf101Scf00011g01022, Peinf101Scf00012g03002, Peinf101Scf00013g01001, Peinf101Scf00013g03005, Peinf101Scf00013g06020,
Peinf101Scf00013g07018, Peinf101Scf00013g09004, Peinf101Scf00013g10012, Peinf101Scf00013g10013, Peinf101Scf00013g10014, Peinf101Scf00013g11016, Peinf101Scf00013g13014, Peinf101Scf00013g13016, Peinf101Scf00015g01024, Peinf101Scf00015g02020, Peinf101Scf00015g02027, Peinf101Scf00015g04013, Peinf101Scf00015g07014, Peinf101Scf00015g08004, Peinf101Scf00015g08027, Peinf101Scf00015g10002, Peinf101Scf00015g11001, Peinf101Scf00015g11002, Peinf101Scf00015g11003, Peinf101Scf00015g11004, Peinf101Scf00015g12001, Peinf101Scf00015g12006, Peinf101Scf00015g12017, Peinf101Scf00015g12020, Peinf101Scf00015g12021,
Peinf101Scf00017g00014, Peinf101Scf00017g01012, Peinf101Scf00018g02010, Peinf101Scf00018g03024, Peinf101Scf00019g01031, Peinf101Scf00019g02022, Peinf101Scf00019g02024, Peinf101Scf00019g02025, Peinf101Scf00019g04031, Peinf101Scf00019g10003, Peinf101Scf00019g10004, Peinf101Scf00019g10010, Peinf101Scf00019g10042, Peinf101Scf00019g11001, Peinf101Scf00019g11007, Peinf101Scf00019g12025, Peinf101Scf00019g15008, Peinf101Scf00019g16011, Peinf101Scf00019g17020, Peinf101Scf00019g17026, Peinf101Scf00019g18023, Peinf101Scf00019g19016, Peinf101Scf00019g19018, Peinf101Scf00019g20008, Peinf101Scf00019g21026,
Peinf101Scf00019t10002, Peinf101Scf00022g00010, Peinf101Scf00022g02025, Peinf101Scf00022g03008, Peinf101Scf00022g03030, Peinf101Scf00022g03031, Peinf101Scf00022g03043, Peinf101Scf00022g04027, Peinf101Scf00022g04037, Peinf101Scf00022g05003, Peinf101Scf00022g05004, Peinf101Scf00023g00001, Peinf101Scf00023g03007, Peinf101Scf00024g00005, Peinf101Scf00025g00015, Peinf101Scf00025g00021, Peinf101Scf00025g00024, Peinf101Scf00026g00003, Peinf101Scf00026g00005, Peinf101Scf00026g02007, Peinf101Scf00028g01014, Peinf101Scf00029g02020, Peinf101Scf00029g02022, Peinf101Scf00029g08007, Peinf101Scf00029g15007,
Peinf101Scf00029g19014, Peinf101Scf00030g00005, Peinf101Scf00030g04018, Peinf101Scf00030g04019, Peinf101Scf00030g04020, Peinf101Scf00030g05012, Peinf101Scf00030g07002, Peinf101Scf00032g00021, Peinf101Scf00032g04019, Peinf101Scf00032g05010, Peinf101Scf00032g07018, Peinf101Scf00032g07020, Peinf101Scf00032g11011, Peinf101Scf00032g12021, Peinf101Scf00032g15005, Peinf101Scf00032g17017, Peinf101Scf00032g17019, Peinf101Scf00032g18009, Peinf101Scf00032g21006, Peinf101Scf00032g21011, Peinf101Scf00032g21013, Peinf101Scf00032g22017, Peinf101Scf00033g00013, Peinf101Scf00034g00003, Peinf101Scf00034g01012,
Peinf101Scf00034g06001, Peinf101Scf00035g06012, Peinf101Scf00035g06015, Peinf101Scf00035g10011, Peinf101Scf00035g11009, Peinf101Scf00035g39019, Peinf101Scf00035g39023, Peinf101Scf00035g39024, Peinf101Scf00035t07002, Peinf101Scf00035t07003, Peinf101Scf00036g01005, Peinf101Scf00036g03010, Peinf101Scf00036g06004, Peinf101Scf00036g12012, Peinf101Scf00037g01003, Peinf101Scf00037g01008, Peinf101Scf00037g01013, Peinf101Scf00037g01014, Peinf101Scf00037g03007, Peinf101Scf00037g13015, Peinf101Scf00037g13020, Peinf101Scf00037g13021, Peinf101Scf00037g17009, Peinf101Scf00038g00006, Peinf101Scf00038g01014,
Peinf101Scf00038g02009, Peinf101Scf00038g06001, Peinf101Scf00038g06013, Peinf101Scf00038g13011, Peinf101Scf00038g15008, Peinf101Scf00038g18006, Peinf101Scf00039g02009, Peinf101Scf00039g03002, Peinf101Scf00039g04010, Peinf101Scf00039g06012, Peinf101Scf00039g10007, Peinf101Scf00039g13004, Peinf101Scf00039g14008, Peinf101Scf00039g15004, Peinf101Scf00039g18001, Peinf101Scf00039g18008, Peinf101Scf00039g19005, Peinf101Scf00039g21016, Peinf101Scf00039g23006, Peinf101Scf00039g23018, Peinf101Scf00039g23022, Peinf101Scf00040g04011, Peinf101Scf00040g08008, Peinf101Scf00040g09006, Peinf101Scf00041g01002,
Peinf101Scf00041g01021, Peinf101Scf00041g06008, Peinf101Scf00041g10010, Peinf101Scf00041g14013, Peinf101Scf00041g14014, Peinf101Scf00041g14015, Peinf101Scf00041g15006, Peinf101Scf00041g24009, Peinf101Scf00042g01007, Peinf101Scf00042g04004, Peinf101Scf00042g05014, Peinf101Scf00042g06013, Peinf101Scf00042g06015, Peinf101Scf00043g04005, Peinf101Scf00043g04024, Peinf101Scf00044g03003, Peinf101Scf00044g07010, Peinf101Scf00044g13002, Peinf101Scf00044g13014, Peinf101Scf00044g14012, Peinf101Scf00044g20016, Peinf101Scf00045g00024, Peinf101Scf00045g00025, Peinf101Scf00045g00026, Peinf101Scf00046g00003,
Peinf101Scf00046g00010, Peinf101Scf00047g01010, Peinf101Scf00047g02001, Peinf101Scf00047g02006, Peinf101Scf00047g03003, Peinf101Scf00047g04030, Peinf101Scf00047g04037, Peinf101Scf00049g01013, Peinf101Scf00049g02002, Peinf101Scf00049g02040, Peinf101Scf00049g04021, Peinf101Scf00049g04032, Peinf101Scf00049g05012, Peinf101Scf00049g05019, Peinf101Scf00049g07026, Peinf101Scf00049g08024, Peinf101Scf00049g08034, Peinf101Scf00049g09005, Peinf101Scf00049g09025, Peinf101Scf00049g09027, Peinf101Scf00049g10026, Peinf101Scf00049g10035, Peinf101Scf00049g11030, Peinf101Scf00049g12023, Peinf101Scf00049g12024,
Peinf101Scf00049g12026, Peinf101Scf00049g13006, Peinf101Scf00049g13025, Peinf101Scf00049g14015, Peinf101Scf00049g14019, Peinf101Scf00049t16001, Peinf101Scf00049t16012, Peinf101Scf00050g03003, Peinf101Scf00050g06011, Peinf101Scf00050g06012, Peinf101Scf00050g07012, Peinf101Scf00050g08002, Peinf101Scf00052g04010, Peinf101Scf00052g06026, Peinf101Scf00053g02005, Peinf101Scf00053g05012, Peinf101Scf00054g11013, Peinf101Scf00055g02010, Peinf101Scf00055g02035, Peinf101Scf00055g05018, Peinf101Scf00055g06020, Peinf101Scf00055g07003, Peinf101Scf00055g10004, Peinf101Scf00055g10012, Peinf101Scf00055g10020,
Peinf101Scf00055g11004, Peinf101Scf00055g11005, Peinf101Scf00055g13003, Peinf101Scf00055g14013, Peinf101Scf00055g14021, Peinf101Scf00055g15012, Peinf101Scf00055g15015, Peinf101Scf00055g16007, Peinf101Scf00055g16010, Peinf101Scf00055g17014, Peinf101Scf00055g18007, Peinf101Scf00056g01001, Peinf101Scf00056g04007, Peinf101Scf00056g04013, Peinf101Scf00056g05007, Peinf101Scf00056g06019, Peinf101Scf00056g07013, Peinf101Scf00056g09008, Peinf101Scf00056g11018, Peinf101Scf00056g11021, Peinf101Scf00056g12019, Peinf101Scf00056g12020, Peinf101Scf00056g14015, Peinf101Scf00056g18027, Peinf101Scf00056g19005,
Peinf101Scf00056g19010, Peinf101Scf00056g19021, Peinf101Scf00056g19048, Peinf101Scf00057g00005, Peinf101Scf00057g01008, Peinf101Scf00057g02005, Peinf101Scf00057g07004, Peinf101Scf00058g00006, Peinf101Scf00058g00011, Peinf101Scf00058g02002, Peinf101Scf00058g03005, Peinf101Scf00058g06014, Peinf101Scf00059g06017, Peinf101Scf00059g06019, Peinf101Scf00059g09009, Peinf101Scf00060g06001, Peinf101Scf00060g08010, Peinf101Scf00060g09011, Peinf101Scf00060g09018, Peinf101Scf00060g09020, Peinf101Scf00060g12001, Peinf101Scf00060g12003, Peinf101Scf00060g12025, Peinf101Scf00060g12028, Peinf101Scf00060g14007,
Peinf101Scf00060g15001, Peinf101Scf00061g00019, Peinf101Scf00061g01020, Peinf101Scf00061g02002, Peinf101Scf00061g02023, Peinf101Scf00061g03016, Peinf101Scf00061g04022, Peinf101Scf00061g05013, Peinf101Scf00061t03001, Peinf101Scf00062g00001, Peinf101Scf00062g03002, Peinf101Scf00062g03004, Peinf101Scf00062g03018, Peinf101Scf00062g06027, Peinf101Scf00062g06031, Peinf101Scf00062g07017, Peinf101Scf00065g02011, Peinf101Scf00066g00021, Peinf101Scf00066g01001, Peinf101Scf00066g02002, Peinf101Scf00066g02069, Peinf101Scf00067g05002, Peinf101Scf00067g08001, Peinf101Scf00067g19012, Peinf101Scf00068g00006,
Peinf101Scf00068g02018, Peinf101Scf00068g03009, Peinf101Scf00068g04017, Peinf101Scf00068g05003, Peinf101Scf00068g06003, Peinf101Scf00070g02024, Peinf101Scf00070g03001, Peinf101Scf00070g05015, Peinf101Scf00070g08015, Peinf101Scf00070g14020, Peinf101Scf00070g15008, Peinf101Scf00070g15010, Peinf101Scf00071g01015, Peinf101Scf00071g05019, Peinf101Scf00071g06015, Peinf101Scf00071g07017, Peinf101Scf00071g09017, Peinf101Scf00071g10009, Peinf101Scf00071g11012, Peinf101Scf00071g13015, Peinf101Scf00071g17001, Peinf101Scf00071g18015, Peinf101Scf00071g22008, Peinf101Scf00071g24005, Peinf101Scf00073g02022,
Peinf101Scf00073g05004, Peinf101Scf00073g07010, Peinf101Scf00073g08034, Peinf101Scf00073g09004, Peinf101Scf00073g10001, Peinf101Scf00073g11027, Peinf101Scf00073g12004, Peinf101Scf00073g13020, Peinf101Scf00073g15002, Peinf101Scf00073g16008, Peinf101Scf00073g19002, Peinf101Scf00073g19011, Peinf101Scf00073g20013, Peinf101Scf00073g21028, Peinf101Scf00073t18003, Peinf101Scf00074g01007, Peinf101Scf00076g02016, Peinf101Scf00076g03004, Peinf101Scf00076g03023, Peinf101Scf00076g04014, Peinf101Scf00076g19011, Peinf101Scf00077g00010, Peinf101Scf00077g00023, Peinf101Scf00077g00029, Peinf101Scf00077g05018,
Peinf101Scf00077g06016, Peinf101Scf00077g07003, Peinf101Scf00077g08004, Peinf101Scf00077g08009, Peinf101Scf00078g00005, Peinf101Scf00078g01001, Peinf101Scf00078g01015, Peinf101Scf00078g02002, Peinf101Scf00078g03002, Peinf101Scf00078g04017, Peinf101Scf00078g04018, Peinf101Scf00078g05005, Peinf101Scf00078g06046, Peinf101Scf00079g00020, Peinf101Scf00081g00015, Peinf101Scf00082g02007, Peinf101Scf00082g06020, Peinf101Scf00082g12022, Peinf101Scf00082g15024, Peinf101Scf00082g17017, Peinf101Scf00082g17018, Peinf101Scf00082g19025, Peinf101Scf00082g19026, Peinf101Scf00082g22013, Peinf101Scf00083g00013,
Peinf101Scf00083g00014, Peinf101Scf00083g00015, Peinf101Scf00084g03019, Peinf101Scf00084g03022, Peinf101Scf00084g05004, Peinf101Scf00084g06010, Peinf101Scf00084g09035, Peinf101Scf00084t04002, Peinf101Scf00085g09001, Peinf101Scf00085g39002, Peinf101Scf00086g01006, Peinf101Scf00086g01009, Peinf101Scf00086g06015, Peinf101Scf00086g07008, Peinf101Scf00087g05001, Peinf101Scf00087g08011, Peinf101Scf00087g08013, Peinf101Scf00087g10014, Peinf101Scf00087g11018, Peinf101Scf00088g01006, Peinf101Scf00088g04013, Peinf101Scf00088g04014, Peinf101Scf00089g01010, Peinf101Scf00089g03008, Peinf101Scf00090g01026,
Peinf101Scf00091g01026, Peinf101Scf00091g04014, Peinf101Scf00091g08012, Peinf101Scf00091g14013, Peinf101Scf00091g15013, Peinf101Scf00091g18013, Peinf101Scf00091g21008, Peinf101Scf00091g21009, Peinf101Scf00091g29001, Peinf101Scf00092g03006, Peinf101Scf00094g00005, Peinf101Scf00094g01003, Peinf101Scf00094g01017, Peinf101Scf00094g02005, Peinf101Scf00094g03016, Peinf101Scf00094g05010, Peinf101Scf00094g06004, Peinf101Scf00094g07005, Peinf101Scf00094g07014, Peinf101Scf00094g07015, Peinf101Scf00094g07021, Peinf101Scf00094g08016, Peinf101Scf00095g08004, Peinf101Scf00095g10006, Peinf101Scf00095g10007,
Peinf101Scf00095g11004, Peinf101Scf00098g00009, Peinf101Scf00099g02010, Peinf101Scf00099g02019, Peinf101Scf00100g01002, Peinf101Scf00100g05004, Peinf101Scf00100g09005, Peinf101Scf00100g10007, Peinf101Scf00100g27008, Peinf101Scf00100g32006, Peinf101Scf00101g02004, Peinf101Scf00101g03016, Peinf101Scf00101g05006, Peinf101Scf00101g05047, Peinf101Scf00101g05057, Peinf101Scf00102g05002, Peinf101Scf00102g09011, Peinf101Scf00102g10003, Peinf101Scf00102g15006, Peinf101Scf00102g15009, Peinf101Scf00102g22006, Peinf101Scf00102g26015, Peinf101Scf00102g27011, Peinf101Scf00102g33002, Peinf101Scf00102g44013,
Peinf101Scf00102g51003, Peinf101Scf00102g51012, Peinf101Scf00102g57001, Peinf101Scf00102g57011, Peinf101Scf00104g01007, Peinf101Scf00106g00002, Peinf101Scf00107g02020, Peinf101Scf00107g03001, Peinf101Scf00107g03002, Peinf101Scf00107g03009, Peinf101Scf00107g04016, Peinf101Scf00107g07002, Peinf101Scf00107g08016, Peinf101Scf00107g08018, Peinf101Scf00109g00004, Peinf101Scf00111g00031, Peinf101Scf00111g00034, Peinf101Scf00111g00039, Peinf101Scf00111g00042, Peinf101Scf00112g04004, Peinf101Scf00112g07002, Peinf101Scf00113g05008, Peinf101Scf00113g07017, Peinf101Scf00113g08017, Peinf101Scf00113g10002,
Peinf101Scf00113g10008, Peinf101Scf00116g01008, Peinf101Scf00116g01010, Peinf101Scf00116g02014, Peinf101Scf00116g02017, Peinf101Scf00116g06003, Peinf101Scf00116g06022, Peinf101Scf00116g09003, Peinf101Scf00116g10028, Peinf101Scf00116g11046, Peinf101Scf00116g11051, Peinf101Scf00118g00003, Peinf101Scf00118g01011, Peinf101Scf00118g01013, Peinf101Scf00118g02015, Peinf101Scf00118g03002, Peinf101Scf00118g05009, Peinf101Scf00118g06010, Peinf101Scf00118g09018, Peinf101Scf00118g09023, Peinf101Scf00118t01002, Peinf101Scf00120g07029, Peinf101Scf00120g07030, Peinf101Scf00120g08017, Peinf101Scf00120g11020,
Peinf101Scf00120g12017, Peinf101Scf00120g12023, Peinf101Scf00120g14005, Peinf101Scf00120g14028, Peinf101Scf00120g14038, Peinf101Scf00120g15031, Peinf101Scf00121g09007, Peinf101Scf00121g12011, Peinf101Scf00121g13018, Peinf101Scf00121g14012, Peinf101Scf00121g14031, Peinf101Scf00122g00017, Peinf101Scf00122g01015, Peinf101Scf00122g02021, Peinf101Scf00122g03001, Peinf101Scf00122g03018, Peinf101Scf00122g03025, Peinf101Scf00122g05024, Peinf101Scf00122g06030, Peinf101Scf00122t05002, Peinf101Scf00122t06002, Peinf101Scf00123g00002, Peinf101Scf00123g00009, Peinf101Scf00123g01011, Peinf101Scf00123g02003,
Peinf101Scf00123g02009, Peinf101Scf00123g07015, Peinf101Scf00125g00019, Peinf101Scf00125g00020, Peinf101Scf00125g02026, Peinf101Scf00125g04027, Peinf101Scf00125g04028, Peinf101Scf00125g06037, Peinf101Scf00125g06039, Peinf101Scf00125g07022, Peinf101Scf00125g08014, Peinf101Scf00125g08026, Peinf101Scf00125g11016, Peinf101Scf00125g12027, Peinf101Scf00126g00009, Peinf101Scf00127g01001, Peinf101Scf00127g01009, Peinf101Scf00127g02010, Peinf101Scf00128g00013, Peinf101Scf00128g00015, Peinf101Scf00128g01004, Peinf101Scf00129g00011, Peinf101Scf00129g01017, Peinf101Scf00129g01018, Peinf101Scf00129g01019,
Peinf101Scf00129g03004, Peinf101Scf00129g03021, Peinf101Scf00131g00007, Peinf101Scf00131g01012, Peinf101Scf00131g11009, Peinf101Scf00131g14005, Peinf101Scf00131g16010, Peinf101Scf00131g16012, Peinf101Scf00132g04008, Peinf101Scf00132g07011, Peinf101Scf00132g08008, Peinf101Scf00132g08009, Peinf101Scf00132g09009, Peinf101Scf00132g13001, Peinf101Scf00133g05010, Peinf101Scf00133g08002, Peinf101Scf00135g00004, Peinf101Scf00135g00019, Peinf101Scf00137g02011, Peinf101Scf00137g04005, Peinf101Scf00137g05003, Peinf101Scf00137g07021, Peinf101Scf00137g08020, Peinf101Scf00138g03021, Peinf101Scf00138g04027,
Peinf101Scf00139g01003, Peinf101Scf00139g02023, Peinf101Scf00140g07006, Peinf101Scf00140g20009, Peinf101Scf00140g22014, Peinf101Scf00140g22016, Peinf101Scf00140g24003, Peinf101Scf00140g29010, Peinf101Scf00140g31003, Peinf101Scf00140g33012, Peinf101Scf00140g35002, Peinf101Scf00140g35004, Peinf101Scf00140t24001, Peinf101Scf00141g00003, Peinf101Scf00142g03009, Peinf101Scf00142g03010, Peinf101Scf00142g06012, Peinf101Scf00142g08001, Peinf101Scf00142g17005, Peinf101Scf00142t16001, Peinf101Scf00144g01013, Peinf101Scf00144g03012, Peinf101Scf00144g04023, Peinf101Scf00145g13014, Peinf101Scf00145g15007,
Peinf101Scf00145g17015, Peinf101Scf00145g18026, Peinf101Scf00145g18030, Peinf101Scf00145g19003, Peinf101Scf00145g20017, Peinf101Scf00145g21009, Peinf101Scf00145g23014, Peinf101Scf00146g00006, Peinf101Scf00146g00018, Peinf101Scf00146g00020, Peinf101Scf00146g01020, Peinf101Scf00146g01044, Peinf101Scf00146g02007, Peinf101Scf00146g03024, Peinf101Scf00146g04031, Peinf101Scf00146g04051, Peinf101Scf00146g04055, Peinf101Scf00146g05011, Peinf101Scf00146g05027, Peinf101Scf00146g05033, Peinf101Scf00146g05036, Peinf101Scf00146g06034, Peinf101Scf00146g07020, Peinf101Scf00146g09021, Peinf101Scf00146g10002,
Peinf101Scf00146g10004, Peinf101Scf00146g10012, Peinf101Scf00146g11018, Peinf101Scf00146g12001, Peinf101Scf00146g12026, Peinf101Scf00146g12028, Peinf101Scf00146g12032, Peinf101Scf00146g12035, Peinf101Scf00146g13028, Peinf101Scf00146g13031, Peinf101Scf00146g13032, Peinf101Scf00146g13038, Peinf101Scf00146g14037, Peinf101Scf00146g15038, Peinf101Scf00146g15050, Peinf101Scf00146g15057, Peinf101Scf00146g17037, Peinf101Scf00146g17038, Peinf101Scf00146g17039, Peinf101Scf00146g18035, Peinf101Scf00146g18036, Peinf101Scf00146g18049, Peinf101Scf00148g00019, Peinf101Scf00148g02010, Peinf101Scf00148g05018,
Peinf101Scf00148g05021, Peinf101Scf00149g00010, Peinf101Scf00149g02001, Peinf101Scf00149g03013, Peinf101Scf00149g03019, Peinf101Scf00149g04010, Peinf101Scf00149g05037, Peinf101Scf00150g02004, Peinf101Scf00150g03015, Peinf101Scf00150g05012, Peinf101Scf00150g07015, Peinf101Scf00150g09001, Peinf101Scf00150g09035, Peinf101Scf00150g09039, Peinf101Scf00150g09043, Peinf101Scf00150g09045, Peinf101Scf00150g12013, Peinf101Scf00151g06007, Peinf101Scf00151g07001, Peinf101Scf00151g10003, Peinf101Scf00151g10004, Peinf101Scf00151g11013, Peinf101Scf00151g11014, Peinf101Scf00151g14001, Peinf101Scf00151g14016,
Peinf101Scf00151g15019, Peinf101Scf00151g15028, Peinf101Scf00151g15029, Peinf101Scf00151g16004, Peinf101Scf00151g16009, Peinf101Scf00151g16022, Peinf101Scf00151g16028, Peinf101Scf00152g02016, Peinf101Scf00152g04005, Peinf101Scf00152g04006, Peinf101Scf00152g07007, Peinf101Scf00152g08018, Peinf101Scf00152g14025, Peinf101Scf00153g00013, Peinf101Scf00154g00015, Peinf101Scf00154g00018, Peinf101Scf00154g01013, Peinf101Scf00154g01022, Peinf101Scf00154g01054, Peinf101Scf00155g02016, Peinf101Scf00156g01014, Peinf101Scf00156g02008, Peinf101Scf00156g13010, Peinf101Scf00156g13011, Peinf101Scf00156g14015,
Peinf101Scf00156g15009, Peinf101Scf00156g15010, Peinf101Scf00157g04014, Peinf101Scf00159g01001, Peinf101Scf00159g02004, Peinf101Scf00159g03007, Peinf101Scf00159g03008, Peinf101Scf00159g05002, Peinf101Scf00159g06015, Peinf101Scf00159g10014, Peinf101Scf00160g00001, Peinf101Scf00160g02003, Peinf101Scf00160g03004, Peinf101Scf00160g14002, Peinf101Scf00160g24012, Peinf101Scf00162g00007, Peinf101Scf00162g01002, Peinf101Scf00163g00018, Peinf101Scf00166g11005, Peinf101Scf00166g11012, Peinf101Scf00166g13001, Peinf101Scf00167g05014, Peinf101Scf00167g06015, Peinf101Scf00167g09003, Peinf101Scf00167g09015,
Peinf101Scf00167g10009, Peinf101Scf00167g11023, Peinf101Scf00168g06013, Peinf101Scf00168g12003, Peinf101Scf00168g13001, Peinf101Scf00168g13012, Peinf101Scf00168g16015, Peinf101Scf00168g18011, Peinf101Scf00168g24023, Peinf101Scf00168g26006, Peinf101Scf00168g32019, Peinf101Scf00168g32026, Peinf101Scf00168t31001, Peinf101Scf00169g01011, Peinf101Scf00169g07019, Peinf101Scf00169g07025, Peinf101Scf00169g08002, Peinf101Scf00169g08016, Peinf101Scf00169g15002, Peinf101Scf00169g15012, Peinf101Scf00169g18007, Peinf101Scf00169g19005, Peinf101Scf00169g19006, Peinf101Scf00170g01002, Peinf101Scf00170g02002,
Peinf101Scf00170g06003, Peinf101Scf00171g01009, Peinf101Scf00171g06018, Peinf101Scf00172g00007, Peinf101Scf00172g00017, Peinf101Scf00172g00018, Peinf101Scf00172g01005, Peinf101Scf00172g03010, Peinf101Scf00172g04022, Peinf101Scf00172g05009, Peinf101Scf00172g07004, Peinf101Scf00172g09014, Peinf101Scf00172g09015, Peinf101Scf00172g10025, Peinf101Scf00172t00001, Peinf101Scf00173g01007, Peinf101Scf00173g02008, Peinf101Scf00173g03001, Peinf101Scf00173g03013, Peinf101Scf00173g03014, Peinf101Scf00174g01005, Peinf101Scf00174g02004, Peinf101Scf00174g02016, Peinf101Scf00174g08030, Peinf101Scf00174g08031,
Peinf101Scf00174g08032, Peinf101Scf00175g00002, Peinf101Scf00175g00003, Peinf101Scf00175g01031, Peinf101Scf00175g01040, Peinf101Scf00175g07004, Peinf101Scf00175g07024, Peinf101Scf00175g07025, Peinf101Scf00175g09022, Peinf101Scf00175g09023, Peinf101Scf00175g10015, Peinf101Scf00175g11019, Peinf101Scf00175g11020, Peinf101Scf00175g11021, Peinf101Scf00175g12010, Peinf101Scf00175g13016, Peinf101Scf00175g14005, Peinf101Scf00175g14016, Peinf101Scf00175g15001, Peinf101Scf00175g16014, Peinf101Scf00175g16024, Peinf101Scf00175g19010, Peinf101Scf00175t11001, Peinf101Scf00176g00014, Peinf101Scf00176g04013,
Peinf101Scf00177g03015, Peinf101Scf00177g04004, Peinf101Scf00177g05025, Peinf101Scf00178g02022, Peinf101Scf00178g02025, Peinf101Scf00178g04004, Peinf101Scf00178g09011, Peinf101Scf00178g13003, Peinf101Scf00179g00005, Peinf101Scf00179g00010, Peinf101Scf00179g02014, Peinf101Scf00179g08003, Peinf101Scf00180g00008, Peinf101Scf00180g01011, Peinf101Scf00181g01018, Peinf101Scf00181g02023, Peinf101Scf00181g03002, Peinf101Scf00181g04001, Peinf101Scf00181g07005, Peinf101Scf00181g11002, Peinf101Scf00181g11015, Peinf101Scf00181g13007, Peinf101Scf00181g13011, Peinf101Scf00181g15020, Peinf101Scf00181g17021,
Peinf101Scf00181g17022, Peinf101Scf00181g17024, Peinf101Scf00182g02010, Peinf101Scf00183g01011, Peinf101Scf00184g00009, Peinf101Scf00184g00010, Peinf101Scf00184g03006, Peinf101Scf00184g03010, Peinf101Scf00184g03019, Peinf101Scf00184g03037, Peinf101Scf00187g00007, Peinf101Scf00187g01015, Peinf101Scf00187g02010, Peinf101Scf00187g03020, Peinf101Scf00187g05018, Peinf101Scf00190g00017, Peinf101Scf00190g02001, Peinf101Scf00190g03011, Peinf101Scf00190g04016, Peinf101Scf00190g04019, Peinf101Scf00190g05014, Peinf101Scf00191g01008, Peinf101Scf00191g02005, Peinf101Scf00191g07011, Peinf101Scf00191g10004,
Peinf101Scf00191g11013, Peinf101Scf00191g11016, Peinf101Scf00191g24016, Peinf101Scf00191g28005, Peinf101Scf00191g28013, Peinf101Scf00191g29019, Peinf101Scf00191g33011, Peinf101Scf00191g44010, Peinf101Scf00191g46015, Peinf101Scf00191g47006, Peinf101Scf00191g47025, Peinf101Scf00191g47034, Peinf101Scf00191t47002, Peinf101Scf00192g02005, Peinf101Scf00192g02019, Peinf101Scf00192g02020, Peinf101Scf00192g03002, Peinf101Scf00192g08013, Peinf101Scf00192g09015, Peinf101Scf00192g09018, Peinf101Scf00192g10003, Peinf101Scf00192g10045, Peinf101Scf00192g10046, Peinf101Scf00192g10048, Peinf101Scf00193g04001,
Peinf101Scf00193g07010, Peinf101Scf00193g07011, Peinf101Scf00193g09002, Peinf101Scf00193g09006, Peinf101Scf00193g18012, Peinf101Scf00193g20010, Peinf101Scf00194g06003, Peinf101Scf00194g06012, Peinf101Scf00195g11002, Peinf101Scf00197g03010, Peinf101Scf00197g03011, Peinf101Scf00197g03012, Peinf101Scf00197g04004, Peinf101Scf00197g07004, Peinf101Scf00197g07010, Peinf101Scf00197g10021, Peinf101Scf00197g10023, Peinf101Scf00197g12027, Peinf101Scf00197g14002, Peinf101Scf00197g16020, Peinf101Scf00197g19013, Peinf101Scf00197g19020, Peinf101Scf00197g19024, Peinf101Scf00197g20015, Peinf101Scf00197g23012,
Peinf101Scf00197g24013, Peinf101Scf00197g25007, Peinf101Scf00197g26013, Peinf101Scf00197g27013, Peinf101Scf00197g30008, Peinf101Scf00197g32012, Peinf101Scf00197t32002, Peinf101Scf00198g01014, Peinf101Scf00198g04015, Peinf101Scf00198g06007, Peinf101Scf00198g07005, Peinf101Scf00199g13003, Peinf101Scf00199g13009, Peinf101Scf00199g14013, Peinf101Scf00199g16014, Peinf101Scf00199g19017, Peinf101Scf00199g19020, Peinf101Scf00199t07001, Peinf101Scf00200g10006, Peinf101Scf00200g20013, Peinf101Scf00204g03009, Peinf101Scf00204g08008, Peinf101Scf00204g10004, Peinf101Scf00204g10014, Peinf101Scf00204g13004,
Peinf101Scf00204g13011, Peinf101Scf00205g03007, Peinf101Scf00205g06005, Peinf101Scf00206g06008, Peinf101Scf00206t05001, Peinf101Scf00208g01018, Peinf101Scf00208g02006, Peinf101Scf00208g02020, Peinf101Scf00211g00006, Peinf101Scf00211g01010, Peinf101Scf00211g04012, Peinf101Scf00212g00001, Peinf101Scf00214g00011, Peinf101Scf00214g01005, Peinf101Scf00214g03021, Peinf101Scf00214g03022, Peinf101Scf00214g06005, Peinf101Scf00214g09015, Peinf101Scf00214g09016, Peinf101Scf00214g09017, Peinf101Scf00214g10009, Peinf101Scf00216g01010, Peinf101Scf00216g01013, Peinf101Scf00216g05027, Peinf101Scf00217g01004,
Peinf101Scf00217g02010, Peinf101Scf00217g03013, Peinf101Scf00217g06001, Peinf101Scf00217g06023, Peinf101Scf00217g06024, Peinf101Scf00219g00009, Peinf101Scf00219g00014, Peinf101Scf00219g00015, Peinf101Scf00219g04009, Peinf101Scf00221g03002, Peinf101Scf00221g07020, Peinf101Scf00221g12012, Peinf101Scf00221g13018, Peinf101Scf00221g13020, Peinf101Scf00221g13022, Peinf101Scf00221g14018, Peinf101Scf00221g14023, Peinf101Scf00221g14029, Peinf101Scf00221g15005, Peinf101Scf00222g00010, Peinf101Scf00222g01012, Peinf101Scf00222g02027, Peinf101Scf00222g04018, Peinf101Scf00222g04019, Peinf101Scf00222g04021

Regulon: Peinf101Scf01349g03025 targets
